One subsystem of EMBL GEMs Geminocystis herdmanii PCC 6308, a genome-scale metabolic model of Geminocystis herdmanii PCC 6308: 8 reactions and 5 genes.
The model file names no subsystems; reactions are grouped by the subsystem or pathway that their identifiers have in BiGG, VMH, KEGG or MetaCyc, so a group may be only a fragment of its pathway.

1. Cyanate aminohydrolase, EC 4.2.1.104
   Cyanate + 3 H+ + Bicarbonate => 2 CO2 + Ammonium  (cytosol)
   Genes: WP_017296379.1

2. L-glutamate ferredoxin oxidoreductase, EC 1.4.7.1
   2-Oxoglutarate + L-Glutamine + 2 H+ + 2 Reduced ferredoxin => 2 L-Glutamate + 2 Oxidized ferredoxin  (cytosol)
   Genes: WP_017293690.1

3. GLYCL 2, EC 2.1.2.10
   CO2 + 5,10-Methylenetetrahydrofolate + NADH + Ammonium => Glycine + NAD+ + 5,6,7,8-Tetrahydrofolate  (cytosol)
   Genes: WP_017295200.1

4. Ferredoxin-nitrate reductase, EC 1.7.7.2
   2 H+ + Nitrate + 2 Reduced ferredoxin => H2O + Nitrite + 2 Oxidized ferredoxin  (cytosol)
   Genes: WP_017294885.1

5. Ferredoxin-Nitrite Reductase, EC 1.7.7.1
   8 H+ + Nitrite + 6 Reduced ferredoxin => 2 H2O + Ammonium + 6 Oxidized ferredoxin  (cytosol)
   Genes: WP_017292467.1

6. Nitrate reductase (Ubiquinol-8)
   Ubiquinol-8 [cytosol] + Nitrate [periplasm] => Ubiquinone-8 [cytosol] + H2O [periplasm] + Nitrite [periplasm]

7. Nitrite Reductase (Menaquinole-8, periplasm)
   3 Menaquinol 8 [cytosol] + 2 H+ [periplasm] + Nitrite [periplasm] => 3 Menaquinone 8 [cytosol] + 2 H2O [periplasm] + Ammonium [periplasm]

8. Nitrate reductase (Menaquinol-8) (periplasm), EC 1.7.99.4
   Menaquinol 8 [cytosol] + Nitrate [periplasm] => Menaquinone 8 [cytosol] + H2O [periplasm] + Nitrite [periplasm]

Subsystem: Nitrogen metabolism